A KEGG organism pathway
Organism: Caldisericum exile (Prokaryotes > Bacteria > Caldisericota > Caldisericum)
Genes are placed on KEGG's reference pathway by orthology. The organism may not use every step.

Reaction sequence 1
(1) L-Serine => O-Acetyl-L-serine. L-Serine + Acetyl-CoA <=> O-Acetyl-L-serine + CoA (R00586, EC 2.3.1.30). Catalysed by serine O-acetyltransferase: cysE (CSE_13830).
(2) O-Acetyl-L-serine + Hydrogen sulfide => L-Cysteine. O-Acetyl-L-serine + Hydrogen sulfide <=> L-Cysteine + Acetate (R00897, EC 2.5.1.47). Catalysed by cysteine synthase: CSE_03770, cysM (CSE_13840).

Further reactions
- 3'-Phosphoadenylyl sulfate => Adenylyl sulfate. 3'-Phosphoadenylyl sulfate + H2O <=> Adenylyl sulfate + Orthophosphate (R00508, EC 3.1.3.7). Catalysed by bifunctional oligoribonuclease and PAP phosphatase NrnA: CSE_10690.

Name of this pathway: Sulfur metabolism - Caldisericum exile
KEGG pathway cex00920
Class: Metabolism > Energy metabolism

Modules complete in this genome
- Cysteine biosynthesis, serine => cysteine (M00021)
